Organism: Mus musculus (translated from human by orthology)
Evidence: text mining, prediction, high-throughput screens or automatic expansion of pathway diagrams; not curated as such by hand

Text-mined or predicted regulation:
Transcription factors without a cited paper, each regulates transcription of [this gene product]: Brf2, Glyr1, Pax6 [ReMap, DoRothEA confidence D]; Cebpa, Esr1, Foxa1, Gata3, Sox2 [PAZAR, DoRothEA confidence D]; E2f1 [HOCOMOCO, PAZAR, DoRothEA confidence C]; Hsf1 [ENCODE-proximal]; Stat1 [ARACNe-GTEx, PAZAR, DoRothEA confidence D]

Target: Dnaja1
Identifier: P63037
Protein name: DnaJ homolog subfamily A member 1